Pyridoxine 5'-phosphate biosynthesis in Corynebacterium appendicis CIP 107643

Class: Cofactor biosynthesis. Proteins placed by automatic annotation (unreviewed entries).

Sub-pathway: pyridoxine 5'-phosphate from D-erythrose 4-phosphate
Step 3 of 5: phosphoserine transaminase (EC 2.6.1.52). Genes: serC (SAMN05444817_11239, A0A1N7JYT3)
  O-phospho-L-serine + 2-oxoglutarate = 3-phosphooxypyruvate + L-glutamate [RHEA:14329]
  4-(phosphooxy)-L-threonine + 2-oxoglutarate = (R)-3-hydroxy-2-oxo-4-phosphooxybutanoate + L-glutamate [RHEA:16573]
